MapMan bin: RNA biosynthesis > RNA polymerase II-dependent transcription > RNA polymerase-II assembly and nuclear import > nuclear import factor (GPN3)
Species: Ceratophyllum demersum
Database: MapMan bin assignment (PLAZA 5.0)
Identifier: 15.3.1.5
Parent bin: RNA biosynthesis > RNA polymerase II-dependent transcription > RNA polymerase-II assembly and nuclear import

Genes assigned to this bin (2):
- CDE03G0519
- CDE04G1029
